Nucleotide excision repair - Pogoniulus pusillus (red-fronted tinkerbird)
KEGG pathway ppus03420
Organism: Pogoniulus pusillus (red-fronted tinkerbird) (Eukaryotes > Animals > Birds > other Telluraves)
Projected from a reference pathway through KEGG orthologs, so not all of it need apply to this organism.
Only part of this genome's gene assignments is listed here.
Class: Genetic Information Processing > Replication and repair

Genes:
* CDK7 (135173196): cyclin-dependent kinase 7 [K02202; EC 2.7.11.22, 2.7.11.23]
* POLE (135189069): DNA polymerase epsilon subunit 1 [K02324; EC 2.7.7.7]
* POLE2 (135175034): DNA polymerase epsilon subunit 2 [K02325; EC 2.7.7.7]
* 135180395: DNA polymerase epsilon subunit 3 [K02326; EC 2.7.7.7]
* POLE3 (135190171): DNA polymerase epsilon subunit 3 [K02326; EC 2.7.7.7]
* POLR2L (135185923): DNA-directed RNA polymerases I, II, and III subunit RPABC5 [K03007]
* POLR2J (135187248): DNA-directed RNA polymerase II subunit RPB11 [K03008]
* POLR2K (135181139): DNA-directed RNA polymerases I, II, and III subunit RPABC4 [K03009]
* POLR2B (135178074): DNA-directed RNA polymerase II subunit RPB2 [K03010; EC 2.7.7.6]
* POLR2C (135184613): DNA-directed RNA polymerase II subunit RPB3 [K03011]
* POLR2D (135186768): DNA-directed RNA polymerase II subunit RPB4 [K03012]
* POLR2E (135192082): DNA-directed RNA polymerases I, II, and III subunit RPABC1 [K03013]
* POLR2F (135181848): DNA-directed RNA polymerases I, II, and III subunit RPABC2 [K03014]
* POLR2H (135186904): DNA-directed RNA polymerases I, II, and III subunit RPABC3 [K03016]
* GTF2H1 (135185970): transcription initiation factor TFIIH subunit 1 [K03141]
* 135173208: transcription initiation factor TFIIH subunit 2 [K03142]
* GTF2H3 (135189011): transcription initiation factor TFIIH subunit 3 [K03143]
* POLD3 (135175800): DNA polymerase delta subunit 3 [K03504]
* POLD4 (135186053): DNA polymerase delta subunit 4 [K03505]
* POLE4 (135192088): DNA polymerase epsilon subunit 4 [K03506; EC 2.7.7.7]
* RBX1 (135181797): E3 ubiquitin-protein ligase RBX1 [K03868; EC 2.3.2.32]
* PCNA (135192518): proliferating cell nuclear antigen [K04802]
* CCNH (135173702): cyclin H [K06634]
* RPA1 (135187299): replication factor A1 [K07466]
* DDB2 (135176168): DNA damage-binding protein 2 [K10140]
* ERCC8 (135173705): DNA excision repair protein ERCC-8 [K10570]
* CUL4A (135175503): cullin 4 [K10609]
* CUL4B (135184032): cullin 4 [K10609]
* DDB1 (135185991): DNA damage-binding protein 1 [K10610]
* RPA2 (135190853): replication factor A2 [K10739]
* RPA3 (135188030): replication factor A3 [K10740]
* RFC1 (135178317): replication factor C subunit 1 [K10754]
* RFC4 (135187093): replication factor C subunit 2/4 [K10755]
* RFC2 (135187663): replication factor C subunit 2/4 [K10755]
* RFC5 (135188630): replication factor C subunit 3/5 [K10756]
* RFC3 (135191043): replication factor C subunit 3/5 [K10756]
* XPC (135182577): xeroderma pigmentosum group C-complementing protein [K10838]
* RAD23B (135193239): UV excision repair protein RAD23 [K10839]
* ERCC6 (135176106): DNA excision repair protein ERCC-6 [K10841]
* MNAT1 (135181369): CDK-activating kinase assembly factor MAT1 [K10842]
* ERCC3 (135187175): DNA excision repair protein ERCC-3 [K10843; EC 5.6.2.4]
* GTF2H5 (135189189): TFIIH basal transcription factor complex TTD-A subunit [K10845]
* ERCC5 (135175534): DNA excision repair protein ERCC-5 [K10846]
* XPA (135193259): DNA-repair protein complementing XP-A cells [K10847]
* ERCC4 (135180511): DNA excision repair protein ERCC-4 [K10848; EC 3.1.-.-]
* UVSSA (135179565): UV-stimulated scaffold protein A [K23720]
